One subsystem of EMBL GEMs Nocardia niigatensis NBRC 100131, a genome-scale metabolic model of Nocardia niigatensis NBRC 100131: 17 reactions and 14 genes.
The model file names no subsystems; reactions are grouped by the subsystem or pathway that their identifiers have in BiGG, VMH, KEGG or MetaCyc, so a group may be only a fragment of its pathway.

- Glycolaldehyde + H2O + NAD+ => Glycolate + 2 H+ + NADH in the cytosol. Glycolaldehyde dehydrogenase (EC 1.2.1.21), encoded by WP_040862396.1 or WP_083868807.1 or WP_083869566.1.
- ATP + 2 Amino 4 hydroxy 6 hydroxymethyl 7 8 dihydropteridine => AMP + H+ + 2 Amino 4 hydroxy 6 hydroxymethyl 7 8 dihydropteridine diphosphate in the cytosol. 2-amino-4-hydroxy-6-hydroxymethyldihydropteridine diphosphokinase, encoded by WP_040854260.1.
- 4-Aminobenzoate + 2 Amino 4 hydroxy 6 hydroxymethyl 7 8 dihydropteridine diphosphate => Dihydropteroate + Diphosphate in the cytosol. Dihydropteroate synthase (EC 2.5.1.15), encoded by WP_040861158.1 or WP_051151546.1.
- 7,8-Dihydrofolate + NADP+ <=> NADPH + Folate in the cytosol. Dihydrofolate reductase, no gene assigned.
- NADPH + Folate => 7,8-Dihydrofolate + NADP+ in the cytosol. Folate reductase (EC 1.5.1.3), encoded by WP_040861700.1.
- 5-Formyltetrahydrofolate + H+ => H2O + 5,10-Methenyltetrahydrofolate in the cytosol. Aminomethyltransferase (EC 2.1.2.10), encoded by WP_040863394.1.
- H2O + 5,10-Methenyltetrahydrofolate <=> 10-Formyltetrahydrofolate + H+ in the cytosol. Methenyltetrahydrofolate cyclohydrolase (EC 3.5.4.9), encoded by WP_040857362.1 or WP_051151818.1.
- 10-Formyltetrahydrofolate + H2O => Formate + H+ + 5,6,7,8-Tetrahydrofolate in the cytosol. Formyltetrahydrofolate deformylase (EC 3.5.1.10), encoded by WP_040862103.1.
- ATP + Formate + 5,6,7,8-Tetrahydrofolate => 10-Formyltetrahydrofolate + ADP + Phosphate in the cytosol. Formate-tetrahydrofolate ligase (EC 6.3.4.3), encoded by WP_051151818.1.
- Glycine + NAD+ + 5,6,7,8-Tetrahydrofolate => CO2 + 5,10-Methylenetetrahydrofolate + NADH + Ammonium in the cytosol. Glycine Cleavage System (EC 2.1.2.10), encoded by WP_040857186.1.
- 5,10-Methylenetetrahydrofolate + NADP+ <=> 5,10-Methenyltetrahydrofolate + NADPH in the cytosol. Methylenetetrahydrofolate dehydrogenase (NADP) (EC 1.5.1.5), encoded by WP_051151818.1.
- H2O + 5,10-Methenyltetrahydrofolate => 5-Formyltetrahydrofolate + H+ in the cytosol. Tetrahydrofolate aminomethyltransferase (EC 2.1.2.10), no gene assigned.
- 5-Formyltetrahydrofolate + ATP => ADP + 5,10-Methenyltetrahydrofolate + Phosphate in the cytosol. 5 formethyltetrahydrofolate cyclo ligase (EC 6.3.3.2), encoded by WP_040861488.1.
- 5,10-Methylenetetrahydrofolate + NAD+ => 5,10-Methenyltetrahydrofolate + NADH in the cytosol. Methylenetetrahydrofolate dehydrogenase  NAD (EC 1.5.1.15), encoded by WP_051151818.1.
- 2 H+ + 5,10-Methylenetetrahydrofolate + NADH => 5-Methyltetrahydrofolate + NAD+ in the cytosol. 5,10-methylenetetrahydrofolate reductase (NADH) (EC 1.5.1.20), encoded by WP_083868643.1.
- H+ + 5,10-Methylenetetrahydrofolate + NADH => 5-Methyltetrahydrofolate + NAD+ in the cytosol. 5,10-methylenetetrahydrofolate reductase (NADH) (EC 1.5.1.20), encoded by WP_083868643.1.
- 2 H+ + 5,10-Methylenetetrahydrofolate + NADPH => 5-Methyltetrahydrofolate + NADP+ in the cytosol. 5 10 methylenetetrahydrofolatereductase  NADPH (EC 1.5.1.20), encoded by WP_083868643.1.

Genes: WP_040861158.1, WP_051151546.1, WP_040861700.1, WP_040863394.1, WP_040861488.1, WP_040862103.1, WP_051151818.1, WP_040862396.1, WP_083868807.1, WP_083869566.1, WP_040857186.1, WP_040854260.1, WP_040857362.1, WP_083868643.1

Subsystem: Folate Metabolism